Selenocompound metabolism - Acutalibacter muris
KEGG pathway amur00450
Organism: Acutalibacter muris (Prokaryotes > Bacteria > Clostridia > Acutalibacter)
Projected from a reference pathway through KEGG orthologs, so not all of it need apply to this organism.
Class: Metabolism > Metabolism of other amino acids

Reactions
L-Selenocystathionine => Selenohomocysteine. L-Selenocystathionine + H2O <=> Selenohomocysteine + Ammonia + Pyruvate (R04941, EC 4.4.1.13). Catalysed by cysteine-S-conjugate beta-lyase: ADH66_05060.
Selenohomocysteine => L-Selenomethionine. Selenohomocysteine + 5-Methyltetrahydropteroyltri-L-glutamate <=> L-Selenomethionine + Tetrahydropteroyltri-L-glutamate (R09365, EC 2.1.1.13). Catalysed by 5-methyltetrahydrofolate--homocysteine methyltransferase: ADH66_08970.
L-Selenomethionine => Selenomethionyl-tRNA(Met). ATP + L-Selenomethionine + tRNA(Met) <=> AMP + Diphosphate + Selenomethionyl-tRNA(Met) (R04773, EC 6.1.1.10). Catalysed by methionyl-tRNA synthetase: ADH66_04125.
Selenite => Hydrogen selenide. Hydrogen selenide + 3 NADP+ + 3 H2O <=> Selenite + 3 NADPH + 5 H+ (R03596, EC 1.8.1.9). Catalysed by thioredoxin reductase (NADPH): ADH66_09590, ADH66_00440.
Methylselenic acid => Methaneselenol. 2 NADPH + 2 H+ + Methylselenic acid <=> 2 NADP+ + 2 H2O + Methaneselenol (R09372, EC 1.8.1.9). Catalysed by thioredoxin reductase (NADPH): ADH66_09590, ADH66_00440.
